External stimuli response > virus > tobamovirus multiplication > replication host factor (TOM1)
Zea mays, MapMan bin assignment (PLAZA 5.0)

Identifier: 26.11.2.1
Parent bin: External stimuli response > virus > tobamovirus multiplication

Genes assigned to this bin (8):
LOC100193650, LOC100194226, LOC100273487, LOC100279488, LOC100283022, LOC100285784, Zm00001eb054750, Zm00001eb167970
